Lipoate biosynthesis in Anaeropeptidivorans aminofermentans M39

Genome GCF_940670685.1 (Clostridia); 1 of 3 orthologous groups present.

- LplA, Lipoate-protein ligase A (COG0095; EC 6.3.1.20): NBX03_RS12600 (WP_250228117.1, 330 aa)
  L-lysyl-[lipoyl-carrier protein] + (R)-lipoate + ATP = N(6)-[(R)-lipoyl]-L-lysyl-[lipoyl-carrier protein] + AMP + diphosphate + H(+)
Not found in this genome: LipA (COG0320), LipB (COG0321)
